Chlorocyclohexane and chlorobenzene degradation - Janibacter melonis
KEGG pathway jme00361
Organism: Janibacter melonis (Prokaryotes > Bacteria > Actinomycetota > Janibacter)
Projected from a reference pathway through KEGG orthologs, so not all of it need apply to this organism.
Class: Metabolism > Xenobiotics biodegradation and metabolism

[Reactions]
- Benzene => Phenol. Benzene + Oxygen + NADH + H+ <=> Phenol + NAD+ + H2O (R10042, EC 1.14.13.244). Catalysed by phenol/toluene 2-monooxygenase (NADH) P3/A3: EEW87_015375; phenol/toluene 2-monooxygenase (NADH) P1/A1: EEW87_015365; phenol/toluene 2-monooxygenase (NADH) P2/A2: EEW87_015370; phenol/toluene 2-monooxygenase (NADH) P4/A4: EEW87_015380; phenol/toluene 2-monooxygenase (NADH) P5/A5: EEW87_015385.
- Phenol => Catechol. Phenol + Oxygen + NADH + H+ <=> Catechol + NAD+ + H2O (R10043, EC 1.14.13.244). Catalysed by phenol/toluene 2-monooxygenase (NADH) P3/A3: EEW87_015375; phenol/toluene 2-monooxygenase (NADH) P1/A1: EEW87_015365; phenol/toluene 2-monooxygenase (NADH) P2/A2: EEW87_015370; phenol/toluene 2-monooxygenase (NADH) P4/A4: EEW87_015380; phenol/toluene 2-monooxygenase (NADH) P5/A5: EEW87_015385.
- Chloroacetic acid => Glycolate. Chloroacetic acid + H2O <=> Glycolate + Hydrochloric acid (R05287, EC 3.8.1.3). Catalysed by haloacetate dehalogenase: EEW87_008205.
- 4-Chlorocatechol => 5-Chloro-2-hydroxymuconic semialdehyde. 4-Chlorocatechol + Oxygen <=> 5-Chloro-2-hydroxymuconic semialdehyde (R05406, EC 1.13.11.2). Catalysed by catechol 2,3-dioxygenase: EEW87_015345.
